Glyoxylate and dicarboxylate metabolism - Mucilaginibacter aureus
KEGG pathway maue00630
Organism: Mucilaginibacter aureus (Prokaryotes > Bacteria > Bacteroidota > Mucilaginibacter)
Projected from a reference pathway through KEGG orthologs, so not all of it need apply to this organism.
Only part of this genome's gene assignments is listed here.
Class: Metabolism > Carbohydrate metabolism

Reactions:
Glycine => Ammonia. Glycine + Tetrahydrofolate + NAD+ <=> 5,10-Methylenetetrahydrofolate + Ammonia + CO2 + NADH + H+ (R01221, EC 1.4.1.27). Catalysed by dihydrolipoyl dehydrogenase: lpdA (ACFGVR_08085), lpdA (ACFGVR_11965); glycine cleavage system T protein (aminomethyltransferase): gcvT (ACFGVR_06985).
Hydroxypyruvate <=> 2-Hydroxy-3-oxopropanoate (R01394, EC 5.3.1.22). Catalysed by hydroxypyruvate isomerase: ACFGVR_17875.
Acetate => Acetyl-CoA. ATP + Acetate + CoA <=> AMP + Diphosphate + Acetyl-CoA (R00235, EC 6.2.1.1). Catalysed by acetyl-CoA synthetase: acs (ACFGVR_10770).
N-Formylderivatives => Formate. 10-Formyltetrahydrofolate + H2O <=> Formate + Tetrahydrofolate (R00944, EC 3.5.1.10). Catalysed by formyltetrahydrofolate deformylase: purU (ACFGVR_03775).
